AGORA2 Lactobacillus acidipiscis ACA DC 1533: Thiamine metabolism
Organism: Lactobacillus acidipiscis ACA DC 1533
4 reactions and 4 genes.
Reactions are grouped by the subsystem they have in other AGORA2 strains.

1. hydroxymethylpyrimidine kinase (ATP) (HMPK1), EC 2.7.1.49
   4-Amino-5-hydroxymethyl-2-methylpyrimidine + ATP -> 4-Amino-2-methyl-5-phosphomethylpyrimidine + ADP + proton  (cytoplasm)
   Genes: Lacidipiscis_RS05160

2. phosphomethylpyrimidine kinase (PMPK), EC 2.7.4.7
   4-Amino-2-methyl-5-phosphomethylpyrimidine + ATP -> 2-Methyl-4-amino-5-hydroxymethylpyrimidine diphosphate + ADP  (cytoplasm)
   Genes: Lacidipiscis_RS05160

3. thiazole phosphate synthesis (THZPSN)
   ATP + L-cysteine + 1-deoxy-D-xylulose 5-phosphate + L-tyrosine -> 4-Hydroxy-benzyl alcohol + 4-Methyl-5-(2-phosphoethyl)-thiazole + L-alanine + AMP + Carbon dioxide + Water + proton + Diphosphate  (cytoplasm)
   Genes: unknown genes and (Lacidipiscis_RS07430 or Lacidipiscis_RS03350) and unknown genes

4. Thiamin Pyrophosphokinase (Ec 2.7.6.2) (TMDPK)
   ATP + Thiamin -> AMP + proton + Thiamine diphosphate  (cytoplasm)
   Genes: Lacidipiscis_RS09735

Genes: Lacidipiscis_RS05160, Lacidipiscis_RS07430, Lacidipiscis_RS03350, Lacidipiscis_RS09735